Fatty acid biosynthesis in Acetobacter oryzoeni

Class: Lipid metabolism. Proteins placed by automatic annotation (unreviewed entries).

Member: enoyl-[acyl-carrier-protein] reductase (NADH) (EC 1.3.1.9). Genes: fabI (EOV40_005320, A0A5B9GIY7)
  a 2,3-saturated acyl-[ACP] + NAD(+) = a (2E)-enoyl-[ACP] + NADH + H(+) [RHEA:10240]
Member: beta-ketoacyl-[acyl-carrier-protein] synthase III (EC 2.3.1.180). Genes: fabH (EOV40_008020, A0A5B9GMW9)
  malonyl-[ACP] + acetyl-CoA + H(+) = 3-oxobutanoyl-[ACP] + CO2 + CoA [RHEA:12080]
Member: 3-oxoacyl-[acyl-carrier-protein] reductase (EC 1.1.1.100). Genes: fabG (EOV40_005435, A0A5B9GHJ9)
  a (3R)-hydroxyacyl-[ACP] + NADP(+) = a 3-oxoacyl-[ACP] + NADPH + H(+) [RHEA:17397]
Member: beta-ketoacyl-[acyl-carrier-protein] synthase I (EC 2.3.1.41); beta-ketoacyl-[acyl-carrier-protein] synthase II (EC 2.3.1.179). Genes: fabF (EOV40_005425, A0A5B9GNK9)
  a fatty acyl-[ACP] + malonyl-[ACP] + H(+) = a 3-oxoacyl-[ACP] + holo-[ACP] + CO2 [RHEA:22836]
  (9Z)-hexadecenoyl-[ACP] + malonyl-[ACP] + H(+) = 3-oxo-(11Z)-octadecenoyl-[ACP] + holo-[ACP] + CO2 [RHEA:55040]
Other members. Genes: EOV40_009555 (A0A5B9GIS3), acpP (EOV40_005430, A0A5B9GKF0), accB (EOV40_012235, A0A5B9GNW7)
